Organism: Fusarium odoratissimum. Proteins placed by automatic annotation (unreviewed entries).

Sub-pathway: acetoacetate and fumarate from L-phenylalanine
Step 6 of 6: fumarylacetoacetase (EC 3.7.1.2). Genes: FOC4_g10005657 (N1RTN3), FOC4_g10012358 (N1RUU0), FOC4_g10008391 (N1RWZ4), FOC4_g10002864 (N1S6T0)
  4-fumarylacetoacetate + H2O = acetoacetate + fumarate + H(+) [RHEA:10244]

Not placed at a step:
Other members. Genes: FOC4_g10013197 (N1R9N5), FOC4_g10012357 (N1RQW2), FOC4_g10012614 (N1RVK5), FOC4_g10008892 (N1S1R0)

Pathway: L-phenylalanine degradation (amino-acid degradation) in Fusarium odoratissimum.
